Organism: Utricularia gibba
Source: MapMan bin assignment (PLAZA 5.0)

Genes assigned to this bin (2):
- unitig_22.g5683
- unitig_8.g3656

MapMan bin: RNA processing > pre-mRNA splicing > U2-type-intron-specific major spliceosome > U2 small nuclear ribonucleoprotein particle (snRNP) > pre-mRNA splicing factor (SPF31)
Identifier: 16.2.1.2.7
Parent bin: RNA processing > pre-mRNA splicing > U2-type-intron-specific major spliceosome > U2 small nuclear ribonucleoprotein particle (snRNP)
